Organism: Avena sativa

Inferred computationally, by protein orthology, from the curated rice pathway; names of forms and residue numbers follow that pathway's proteins.

Steps (the source gives no order; links and order are inferred where one step's product is used by another):

Reaction 1: Arsenate import by PT8
arsenate [extracellular region] -> arsenate [cytosol]
Catalysed by: Homologues of PT8 [plasma membrane], arsenate ion transmembrane transporter activity
Where:
  arsenate = arsenic acid
  Homologues of PT8 = any of AVESA.00001b.r3.7Dg0003438, AVESA.00001b.r3.7Ag0000709
Next: step 2

Reaction 2: Conversion of As(V) to As(III)
arsenate + GSH -> GSSG + arsenite(3-)
Location: cytosol
Catalysed by: Homologues of HAC1;1, arsenate reductase (glutaredoxin) activity (EC 1.20.4.1)
Where:
  GSH = glutathionate(1-)
  GSSG = glutathione disulfide(2-)
  Homologues of HAC1;1 = any of AVESA.00001b.r3.2Cg0000004, AVESA.00001b.r3.4Cg0000461
Next: step 3

Reaction 3: Arsenite export Lsi2
arsenite(3-) [cytosol] -> arsenite(3-) [extracellular region]
Catalysed by: Homologues of Lsi2 [plasma membrane], arsenite transmembrane transporter activity
Where:
  Homologues of Lsi2 = any of AVESA.00001b.r3.4Cg0000851, AVESA.00001b.r3.4Ag0002677
Next: step 4, step 5

Reaction 4: Arsenite import by aquaporins
arsenite(3-) [extracellular region] -> arsenite(3-) [cytosol]
Catalysed by: Aquaporins [plasma membrane], arsenite transmembrane transporter activity
Where:
  Aquaporins = any of AVESA.00001b.r3.6Dg0000172, Homologues of NIP2;2, Homologues of NIP3;1, Homologues of PIP2;6, Homologues of PIP2;7
  Homologues of NIP2;2 = any of AVESA.00001b.r3.2Dg0000069, AVESA.00001b.r3.7Ag0001149, AVESA.00001b.r3.7Dg0000168
  Homologues of NIP3;1 = any of AVESA.00001b.r3.1Ag0000702, AVESA.00001b.r3.1Cg0001352, AVESA.00001b.r3.1Dg0000683, AVESA.00001b.r3.1Ag0000703, AVESA.00001b.r3.1Cg0001347, AVESA.00001b.r3.1Dg0000682
  Homologues of PIP2;6 = any of AVESA.00001b.r3.5Dg0003115, AVESA.00001b.r3.4Cg0000206, AVESA.00001b.r3.6Ag0003020
  Homologues of PIP2;7 = any of AVESA.00001b.r3.5Cg0002672, AVESA.00001b.r3.5Ag0003089
Next: step 3

Reaction 5: Arsenite import by NRAMP1
arsenite(3-) [extracellular region] -> arsenite(3-) [cytosol]
Catalysed by: AVESA.00001b.r3.2Cg0001265 [plasma membrane], arsenite transmembrane transporter activity
Next: step 3

Reaction 6: DMAA import
DMAA [extracellular region] -> DMAA [cytosol]
Catalysed by: Homologues of Lsi1 [plasma membrane], obsolete inorganic molecular entity transmembrane transporter activity
Where:
  DMAA = dimethylarsinic acid
  Homologues of Lsi1 = any of AVESA.00001b.r3.6Cg0002765, AVESA.00001b.r3.6Dg0000545, AVESA.00001b.r3.6Ag0000836

Reaction 7: MMAA import
MMAA [extracellular region] -> MMAA [cytosol]
Where:
  MMAA = methylarsonic acid

Reaction 8: Sequesteration of As(III)
As(III)-PC [cytosol] -> As(III)-PC [plant-type vacuole]
Catalysed by: Homologues of ABCC1 [plant-type vacuole membrane], ATPase-coupled arsenite transmembrane transporter activity (EC 7.3.2.7)
Where:
  As(III)-PC = complex of GSH, arsenite(3-)
  Homologues of ABCC1 = any of AVESA.00001b.r3.2Dg0002032, AVESA.00001b.r3.2Ag0002105, AVESA.00001b.r3.2Cg0002799

Members (28): AVESA.00001b.r3.1Ag0000702, AVESA.00001b.r3.1Ag0000703, AVESA.00001b.r3.1Cg0001347, AVESA.00001b.r3.1Cg0001352, AVESA.00001b.r3.1Dg0000682, AVESA.00001b.r3.1Dg0000683, AVESA.00001b.r3.2Ag0002105, AVESA.00001b.r3.2Cg0000004, AVESA.00001b.r3.2Cg0001265, AVESA.00001b.r3.2Cg0002799, AVESA.00001b.r3.2Dg0000069, AVESA.00001b.r3.2Dg0002032, AVESA.00001b.r3.4Ag0002677, AVESA.00001b.r3.4Cg0000206, AVESA.00001b.r3.4Cg0000461, AVESA.00001b.r3.4Cg0000851, AVESA.00001b.r3.5Ag0003089, AVESA.00001b.r3.5Cg0002672, AVESA.00001b.r3.5Dg0003115, AVESA.00001b.r3.6Ag0000836, AVESA.00001b.r3.6Ag0003020, AVESA.00001b.r3.6Cg0002765, AVESA.00001b.r3.6Dg0000172, AVESA.00001b.r3.6Dg0000545, AVESA.00001b.r3.7Ag0000709, AVESA.00001b.r3.7Ag0001149, AVESA.00001b.r3.7Dg0000168, AVESA.00001b.r3.7Dg0003438

Pathway: Arsenic uptake and detoxification
Plant Reactome R-ASA-9618218; GO: arsenate ion transmembrane transport (GO:1901684)

Parent pathway: Response to heavy metals